A0A8I5Y9G0
Organism: Rattus norvegicus (translated from human by orthology)
Evidence: text mining, prediction, high-throughput screens or automatic expansion of pathway diagrams; not curated as such by hand
Identifier: A0A8I5Y9G0

Text-mined or predicted regulation:
1. Egf acts on A0A8I5Y9G0 [BEL-Large-Corpus; PMID 17081983]
2. Transcription factors without a cited paper, each regulates transcription of A0A8I5Y9G0: A0A8I5ZMQ8, A6IHU9, Egr1, Ets1, Fos, Foxa1, Hnf4a, Mitf, Spi1, Tal1, Tfap2c [PAZAR, DoRothEA confidence D]; Tcf7 [ReMap, DoRothEA confidence D]